# Tryptophan metabolism - Kolteria novifilia
KEGG pathway knv00380
Organism: Kolteria novifilia (Prokaryotes > Bacteria > Planctomycetota > Kolteria)
Derived from the reference map by orthology, which does not show that the pathway is active here.
Only part of this genome's gene assignments is listed here.
Class: Metabolism > Amino acid metabolism

Reactions
* L-Formylkynurenine => L-Kynurenine. L-Formylkynurenine + H2O <=> Formate + L-Kynurenine (R01959, EC 3.5.1.9). Catalysed by arylformamidase: kynB (Pan216_40200).
* 5-Hydroxy-L-tryptophan => Serotonin. 5-Hydroxy-L-tryptophan <=> Serotonin + CO2 (R02701, EC 4.1.1.28). Catalysed by aromatic-L-amino-acid/L-tryptophan decarboxylase: ddc_2 (Pan216_36410).
* L-Tryptophan => Tryptamine. L-Tryptophan <=> Tryptamine + CO2 (R00685, EC 4.1.1.105, 4.1.1.28). Catalysed by aromatic-L-amino-acid/L-tryptophan decarboxylase: ddc_2.
* 3-Hydroxyanthranilate => Cinnavalininate. 2 3-Hydroxyanthranilate + 4 Oxygen <=> Cinnavalininate + 2 Superoxide + 2 Hydrogen peroxide + 2 H+ (R02670, EC 1.11.1.6). Catalysed by catalase: cat (Pan216_05220).
* Indole-3-acetaldehyde => Indole-3-acetate. Indole-3-acetaldehyde + NAD+ + H2O <=> Indole-3-acetate + NADH + H+ (R02678, EC 1.2.1.3). Catalysed by aldehyde dehydrogenase (NAD+): betB (Pan216_44850).
* Formylanthranilate => Anthranilate. Formylanthranilate + H2O <=> Formate + Anthranilate (R00988, EC 3.5.1.9). Catalysed by arylformamidase: kynB.
* 2-Oxoadipate => Glutaryl-CoA. 2-Oxoadipate + CoA + NAD+ <=> Glutaryl-CoA + CO2 + NADH + H+ (R01933, EC 1.2.1.-). Catalysed by 2-oxoglutarate dehydrogenase E2 component (dihydrolipoamide succinyltransferase): sucB (Pan216_38550).
* Crotonoyl-CoA => (S)-3-Hydroxybutanoyl-CoA. (S)-3-Hydroxybutanoyl-CoA <=> Crotonoyl-CoA + H2O (R03026, EC 4.2.1.17). Catalysed by 3-hydroxyacyl-CoA dehydrogenase / enoyl-CoA hydratase / 3-hydroxybutyryl-CoA epimerase: fadJ (Pan216_35980); 3-hydroxyacyl-CoA dehydrogenase / enoyl-CoA hydratase / 3-hydroxybutyryl-CoA epimerase / enoyl-CoA isomerase: fadB (Pan216_41170).
* (S)-3-Hydroxybutanoyl-CoA => Acetoacetyl-CoA. (S)-3-Hydroxybutanoyl-CoA + NAD+ <=> Acetoacetyl-CoA + NADH + H+ (R01975, EC 1.1.1.35). Catalysed by 3-hydroxyacyl-CoA dehydrogenase / enoyl-CoA hydratase / 3-hydroxybutyryl-CoA epimerase: fadJ; 3-hydroxyacyl-CoA dehydrogenase / enoyl-CoA hydratase / 3-hydroxybutyryl-CoA epimerase / enoyl-CoA isomerase: fadB.
* 5-Hydroxy-N-formylkynurenine => 5-Hydroxykynurenine. 5-Hydroxy-N-formylkynurenine + H2O <=> 5-Hydroxykynurenine + Formate (R04911, EC 3.5.1.9). Catalysed by arylformamidase: kynB.
* 5-Hydroxykynurenine => 5-Hydroxykynurenamine. 5-Hydroxykynurenamine + CO2 <=> 5-Hydroxykynurenine (R04909, EC 4.1.1.28). Catalysed by aromatic-L-amino-acid/L-tryptophan decarboxylase: ddc_2.
* 5-Hydroxyindoleacetaldehyde => 5-Hydroxyindoleacetate. 5-Hydroxyindoleacetaldehyde + NAD+ + H2O <=> 5-Hydroxyindoleacetate + H+ + NADH (R04903, EC 1.2.1.3). Catalysed by aldehyde dehydrogenase (NAD+): betB.
